One subsystem of EMBL GEMs Photobacterium aquae CGMCC 1 12159, a genome-scale metabolic model of Photobacterium aquae CGMCC 1 12159: 200 reactions and 11 genes (part 2 of 2).
The model file names no subsystems; reactions are grouped by the subsystem or pathway that their identifiers have in BiGG, VMH, KEGG or MetaCyc, so a group may be only a fragment of its pathway.

100. Glycerol-3-phosphate transport via diffusion (extracellular to periplasm)
   Glycerol 3-phosphate [extracellular space] ⇌ Glycerol 3-phosphate [periplasm]
   Genes: WP_047876969.1 or WP_047877364.1 or WP_047877445.1 or WP_047879695.1 or WP_053062323.1

101. Glycolate transport via diffusion (extracellular to periplasm)
   Glycolate [extracellular space] ⇌ Glycolate [periplasm]
   Genes: WP_047876969.1 or WP_047877364.1 or WP_047877445.1 or WP_047879695.1 or WP_053062323.1

102. Glycerol transport via diffusion (extracellular to periplasm)
   Glycerol [extracellular space] ⇌ Glycerol [periplasm]
   Genes: WP_047876969.1 or WP_047877099.1 or WP_047877364.1 or WP_047877445.1 or WP_047879695.1 or WP_053062323.1

103. Glycine transport via diffusion (extracellular to periplasm)
   Glycine [extracellular space] ⇌ Glycine [periplasm]
   Genes: WP_047876969.1 or WP_047877364.1 or WP_047877445.1 or WP_047879695.1 or WP_053062323.1

104. GMP transport via diffusion (extracellular to periplasm)
   GMP [extracellular space] ⇌ GMP [periplasm]
   Genes: WP_047876969.1 or WP_047877364.1 or WP_047877445.1 or WP_047879695.1 or WP_053062323.1

105. Guanosine transport via diffusion (extracellular to periplasm)
   Guanosine [extracellular space] ⇌ Guanosine [periplasm]
   Genes: WP_047876969.1 or WP_047877364.1 or WP_047877445.1 or WP_047879695.1 or WP_053062323.1

106. Glutathione transport via diffusion (extracellular to periplasm)
   Reduced glutathione [extracellular space] ⇌ Reduced glutathione [periplasm]
   Genes: WP_047876969.1 or WP_047877364.1 or WP_047877445.1 or WP_047879695.1 or WP_053062323.1

107. Hydrogen peroxide transport via diffusion (external)
   Hydrogen peroxide [extracellular space] ⇌ Hydrogen peroxide [periplasm]
   Genes: WP_047876969.1 or WP_047877364.1 or WP_047877445.1 or WP_047879695.1 or WP_053062323.1

108. H2O transport via diffusion (extracellular to periplasm)
   H2O [extracellular space] ⇌ H2O [periplasm]
   Genes: WP_047876969.1 or WP_047877099.1 or WP_047877261.1 or WP_047877364.1 or WP_047877445.1 or WP_047879695.1 or WP_047880001.1 or WP_053062323.1 (can also be spontaneous)

109. H2s transport via diffusion (extracellular to periplasm)
   Hydrogen sulfide [extracellular space] ⇌ Hydrogen sulfide [periplasm]
   Genes: WP_047876969.1 or WP_047877364.1 or WP_047877445.1 or WP_047879695.1 or WP_053062323.1

110. Hydrogen transport via diffusion (extracellular to periplasm)
   H2 [extracellular space] ⇌ H2 [periplasm]
   Genes: WP_047876969.1 or WP_047877099.1 or WP_047877364.1 or WP_047877445.1 or WP_047879695.1 or WP_053062323.1

111. Mercury (Hg+2) transport via diffusion (extracellular to periplasm)
   Hg2+ [extracellular space] ⇌ Hg2+ [periplasm]
   Genes: WP_047876969.1 or WP_047877364.1 or WP_047877445.1 or WP_047879695.1 or WP_053062323.1

112. L-histidine transport via diffusion (extracellular to periplasm)
   L-Histidine [extracellular space] ⇌ L-Histidine [periplasm]
   Genes: WP_047876969.1 or WP_047877364.1 or WP_047877445.1 or WP_047879695.1 or WP_053062323.1

113. L-homoserine transport via diffusion (extracellular to periplasm)
   L-Homoserine [extracellular space] ⇌ L-Homoserine [periplasm]
   Genes: WP_047876969.1 or WP_047877364.1 or WP_047877445.1 or WP_047879695.1 or WP_053062323.1

114. Proton transport via diffusion (extracellular to periplasm)
   H+ [extracellular space] ⇌ H+ [periplasm]
   Genes: WP_047876969.1 or WP_047877099.1 or WP_047877364.1 or WP_047877445.1 or WP_047879695.1 or WP_053062323.1

115. Hexanoate transport via diffusion (extracellular to periplasm)
   Hexanoate (n-C6:0) [extracellular space] ⇌ Hexanoate (n-C6:0) [periplasm]
   Genes: WP_047876969.1 or WP_047877364.1 or WP_047877445.1 or WP_047879695.1 or WP_053062323.1

116. Hypoxanthine transport via diffusion (extracellular to periplasm)
   Hypoxanthine [extracellular space] ⇌ Hypoxanthine [periplasm]
   Genes: WP_047876969.1 or WP_047877099.1 or WP_047877364.1 or WP_047877445.1 or WP_047879695.1 or WP_053062323.1

117. L-isoleucine transport via diffusion (extracellular to periplasm)
   L-Isoleucine [extracellular space] ⇌ L-Isoleucine [periplasm]
   Genes: WP_047876969.1 or WP_047877099.1 or WP_047877364.1 or WP_047877445.1 or WP_047879695.1 or WP_053062323.1

118. IMP transport via diffusion (extracellular to periplasm)
   IMP [extracellular space] ⇌ IMP [periplasm]
   Genes: WP_047876969.1 or WP_047877364.1 or WP_047877445.1 or WP_047879695.1 or WP_053062323.1

119. Indole transport via diffusion (extracellular to periplasm)
   Indole [extracellular space] ⇌ Indole [periplasm]
   Genes: WP_047876969.1 or WP_047877364.1 or WP_047877445.1 or WP_047879695.1 or WP_053062323.1

120. Inositol transport via diffusion (extracellular to periplasm)
   Myo-Inositol [extracellular space] ⇌ Myo-Inositol [periplasm]
   Genes: WP_047876969.1 or WP_047877364.1 or WP_047877445.1 or WP_047879695.1 or WP_053062323.1

121. Potassium transport via diffusion (extracellular to periplasm)
   Potassium [extracellular space] ⇌ Potassium [periplasm]
   Genes: WP_047876969.1 or WP_047877099.1 or WP_047877364.1 or WP_047877445.1 or WP_047879695.1 or WP_053062323.1

122. L-alanyl-D-glutamate transport via diffusion (extracellular to periplasm)
   L-alanine-D-glutamate [extracellular space] ⇌ L-alanine-D-glutamate [periplasm]
   Genes: WP_047876969.1 or WP_047877364.1 or WP_047877445.1 or WP_047879695.1 or WP_053062323.1

123. L-alanyl-L-glutamate transport via diffusion (extracellular to periplasm)
   L-alanine-L-glutamate [extracellular space] ⇌ L-alanine-L-glutamate [periplasm]
   Genes: WP_047876969.1 or WP_047877364.1 or WP_047877445.1 or WP_047879695.1 or WP_053062323.1

124. Lactose transport via diffusion (extracellular to periplasm)
   Lactose [extracellular space] ⇌ Lactose [periplasm]
   Genes: WP_047876969.1 or WP_047877364.1 or WP_047877445.1 or WP_047879695.1 or WP_053062323.1

125. L-leucine transport via diffusion (extracellular to periplasm)
   L-Leucine [extracellular space] ⇌ L-Leucine [periplasm]
   Genes: WP_047876969.1 or WP_047877099.1 or WP_047877364.1 or WP_047877445.1 or WP_047879695.1 or WP_053062323.1

126. L-lactate transport via diffusion (extracellular to periplasm)
   L-Lactate [extracellular space] ⇌ L-Lactate [periplasm]
   Genes: WP_047876969.1 or WP_047877364.1 or WP_047877445.1 or WP_047879695.1 or WP_053062323.1

127. Malate transport via diffusion (extracellular to periplasm)
   L-Malate [extracellular space] ⇌ L-Malate [periplasm]
   Genes: WP_047876969.1 or WP_047877364.1 or WP_047877445.1 or WP_047879695.1 or WP_053062323.1

128. Mannose 6-phosphate transport via diffusion (extracellular to periplasm)
   D-Mannose 6-phosphate [extracellular space] ⇌ D-Mannose 6-phosphate [periplasm]
   Genes: WP_047876969.1 or WP_047877364.1 or WP_047877445.1 or WP_047879695.1 or WP_053062323.1

129. 2-O-alpha-mannosyl-D-glycerate transport via diffusion (extracellular to periplasm)
   2(alpha-D-Mannosyl)-D-glycerate [extracellular space] ⇌ 2(alpha-D-Mannosyl)-D-glycerate [periplasm]
   Genes: WP_047876969.1 or WP_047877364.1 or WP_047877445.1 or WP_047879695.1 or WP_053062323.1

130. Melibiose transport via diffusion (extracellular to periplasm)
   Melibiose [extracellular space] ⇌ Melibiose [periplasm]
   Genes: WP_047876969.1 or WP_047877364.1 or WP_047877445.1 or WP_047879695.1 or WP_053062323.1

131. Methanol transport via diffusion (extracellular to periplasm)
   Methanol [extracellular space] ⇌ Methanol [periplasm]
   Genes: WP_047876969.1 or WP_047877099.1 or WP_047877364.1 or WP_047877445.1 or WP_047879695.1 or WP_053062323.1

132. L-methionine transport via diffusion (extracellular to periplasm)
   L-Methionine [extracellular space] ⇌ L-Methionine [periplasm]
   Genes: WP_047876969.1 or WP_047877364.1 or WP_047877445.1 or WP_047879695.1 or WP_053062323.1

133. Magnesium (Mg+2) transport via diffusion (extracellular to periplasm)
   Magnesium [extracellular space] ⇌ Magnesium [periplasm]
   Genes: WP_047876969.1 or WP_047877099.1 or WP_047877364.1 or WP_047877445.1 or WP_047879695.1 or WP_053062323.1

134. Minocycline transport via diffusion (extracellular to periplasm)
   Minocycline [extracellular space] ⇌ Minocycline [periplasm]
   Genes: WP_047876969.1 or WP_047877364.1 or WP_047877445.1 or WP_047879695.1 or WP_053062323.1

135. Manganese (Mn+2) transport via diffusion (extracellular to periplasm)
   Mn2+ [extracellular space] ⇌ Mn2+ [periplasm]
   Genes: WP_047876969.1 or WP_047877099.1 or WP_047877364.1 or WP_047877445.1 or WP_047879695.1 or WP_053062323.1

136. Molybdate transport via diffusion (extracellular to periplasm)
   Molybdate [extracellular space] ⇌ Molybdate [periplasm]
   Genes: WP_047876969.1 or WP_047877099.1 or WP_047877364.1 or WP_047877445.1 or WP_047879695.1 or WP_053062323.1

137. Nitrious oxide transport via diffusion (extracellular to periplasm)
   Nitrous oxide [extracellular space] ⇌ Nitrous oxide [periplasm]
   Genes: WP_047876969.1 or WP_047877364.1 or WP_047877445.1 or WP_047879695.1 or WP_053062323.1

138. Nicotinic acid transport via diffusion (extracellular to periplasm)
   Nicotinate [extracellular space] ⇌ Nicotinate [periplasm]
   Genes: WP_047876969.1 or WP_047877364.1 or WP_047877445.1 or WP_047879695.1 or WP_053062323.1

139. Sodium transport via diffusion (extracellular to periplasm)
   Sodium [extracellular space] ⇌ Sodium [periplasm]
   Genes: WP_047876969.1 or WP_047877099.1 or WP_047877364.1 or WP_047877445.1 or WP_047879695.1 or WP_053062323.1

140. Ammonia transport via diffusion (extracellular to periplasm)
   Ammonium [extracellular space] ⇌ Ammonium [periplasm]
   Genes: WP_047876969.1 or WP_047877099.1 or WP_047877364.1 or WP_047877445.1 or WP_047879695.1 or WP_053062323.1 (can also be spontaneous)

141. Nickel transport via diffusion (extracellular to periplasm)
   Nickel [extracellular space] ⇌ Nickel [periplasm]
   Genes: WP_047876969.1 or WP_047877099.1 or WP_047877364.1 or WP_047877445.1 or WP_047879695.1 or WP_053062323.1

142. NMN transport via diffusion (extracellular to periplasm)
   NMN [extracellular space] ⇌ NMN [periplasm]
   Genes: WP_047876969.1 or WP_047877364.1 or WP_047877445.1 or WP_047879695.1 or WP_053062323.1

143. Nitrite transport via diffusion (extracellular to periplasm)
   Nitrite [extracellular space] ⇌ Nitrite [periplasm]
   Genes: WP_047876969.1 or WP_047877099.1 or WP_047877364.1 or WP_047877445.1 or WP_047879695.1 or WP_053062323.1

144. Nitrate transport via diffusion (extracellular to periplasm)
   Nitrate [extracellular space] ⇌ Nitrate [periplasm]
   Genes: WP_047876969.1 or WP_047877099.1 or WP_047877364.1 or WP_047877445.1 or WP_047879695.1 or WP_053062323.1

145. Nitric oxide transport via diffusion (extracellular to periplasm)
   Nitric oxide [extracellular space] ⇌ Nitric oxide [periplasm]
   Genes: WP_047876969.1 or WP_047877364.1 or WP_047877445.1 or WP_047879695.1 or WP_053062323.1

146. Oxygen transport via diffusion (extracellular to periplasm)
   O2 [extracellular space] ⇌ O2 [periplasm]
   Genes: WP_047876969.1 or WP_047877364.1 or WP_047877445.1 or WP_047879695.1 or WP_053062323.1

147. Octanoate transport via diffusion (extracellular to periplasm)
   Octanoate (n-C8:0) [extracellular space] ⇌ Octanoate (n-C8:0) [periplasm]
   Genes: WP_047876969.1 or WP_047877364.1 or WP_047877445.1 or WP_047879695.1 or WP_053062323.1

148. Ornithine transport via diffusion (extracellular to periplasm)
   Ornithine [extracellular space] ⇌ Ornithine [periplasm]
   Genes: WP_047876969.1 or WP_047877364.1 or WP_047877445.1 or WP_047879695.1 or WP_053062323.1

149. Phenethylacetaldehyde transport via diffusion (extracellular to periplasm)
   Phenylacetaldehyde [extracellular space] ⇌ Phenylacetaldehyde [periplasm]
   Genes: WP_047876969.1 or WP_047877364.1 or WP_047877445.1 or WP_047879695.1 or WP_053062323.1

150. L-phenylalanine transport via diffusion (extracellular to periplasm)
   L-Phenylalanine [extracellular space] ⇌ L-Phenylalanine [periplasm]
   Genes: WP_047876969.1 or WP_047877364.1 or WP_047877445.1 or WP_047879695.1 or WP_053062323.1

151. Phosphate transport via diffusion (extracellular to periplasm)
   Phosphate [extracellular space] ⇌ Phosphate [periplasm]
   Genes: WP_047876969.1 or WP_047877099.1 or WP_047877364.1 or WP_047877445.1 or WP_047879695.1 or WP_053062323.1

152. Pantothenate transport via diffusion (extracellular to periplasm)
   (R)-Pantothenate [extracellular space] ⇌ (R)-Pantothenate [periplasm]
   Genes: WP_047876969.1 or WP_047877364.1 or WP_047877445.1 or WP_047879695.1 or WP_053062323.1

153. Propionate transport via diffusion
   Propionate (n-C3:0) [extracellular space] ⇌ Propionate (n-C3:0) [periplasm]
   Genes: WP_047876969.1 or WP_047877099.1 or WP_047877364.1 or WP_047877445.1 or WP_047879695.1 or WP_053062323.1

154. 3-phenylpropionate transport via diffusion (extracellular to periplasm)
   Phenylpropanoate [extracellular space] ⇌ Phenylpropanoate [periplasm]
   Genes: WP_047876969.1 or WP_047877364.1 or WP_047877445.1 or WP_047879695.1 or WP_053062323.1

155. L-Prolinylglycine transport via diffusion (extracellular to periplasm)
   L-Prolinylglycine [extracellular space] ⇌ L-Prolinylglycine [periplasm]
   Genes: WP_047876969.1 or WP_047877364.1 or WP_047877445.1 or WP_047879695.1 or WP_053062323.1

156. L-proline transport via diffusion (extracellular to periplasm)
   L-Proline [extracellular space] ⇌ L-Proline [periplasm]
   Genes: WP_047876969.1 or WP_047877364.1 or WP_047877445.1 or WP_047879695.1 or WP_053062323.1

157. Phospho-L-serine transport via diffusion (extracellular to periplasm)
   O-Phospho-L-serine [extracellular space] ⇌ O-Phospho-L-serine [periplasm]
   Genes: WP_047876969.1 or WP_047877364.1 or WP_047877445.1 or WP_047879695.1 or WP_053062323.1

158. Putrescine transport via diffusion (extracellular to periplasm)
   Putrescine [extracellular space] ⇌ Putrescine [periplasm]
   Genes: WP_047876969.1 or WP_047877364.1 or WP_047877445.1 or WP_047879695.1 or WP_053062323.1

159. Pyridoxamine transport via diffusion (extracellular)
   Pyridoxamine [extracellular space] ⇌ Pyridoxamine [periplasm]
   Genes: WP_047876969.1 or WP_047877364.1 or WP_047877445.1 or WP_047879695.1 or WP_053062323.1

160. Pyruvate transport via diffusion (extracellular to periplasm)
   Pyruvate [extracellular space] ⇌ Pyruvate [periplasm]
   Genes: WP_047876969.1 or WP_047877099.1 or WP_047877364.1 or WP_047877445.1 or WP_047879695.1 or WP_053062323.1

161. Quinate transport via diffusion (extracellular to periplasm)
   Quinate [extracellular space] ⇌ Quinate [periplasm]
   Genes: WP_047876969.1 or WP_047877364.1 or WP_047877445.1 or WP_047879695.1 or WP_053062323.1

162. Ribose 5-phosphate transport via diffusion (extracellular to periplasm)
   Alpha-D-Ribose 5-phosphate [extracellular space] ⇌ Alpha-D-Ribose 5-phosphate [periplasm]
   Genes: WP_047876969.1 or WP_047877364.1 or WP_047877445.1 or WP_047879695.1 or WP_053062323.1

163. Ribose transport via diffusion (extracellular to periplasm)
   D-Ribose [extracellular space] ⇌ D-Ribose [periplasm]
   Genes: WP_047876969.1 or WP_047877364.1 or WP_047877445.1 or WP_047879695.1 or WP_053062323.1

164. Salicin transport transport via diffusion extracellular to periplasm
   Salicin [extracellular space] ⇌ Salicin [periplasm]
   Genes: WP_047876969.1 or WP_047877364.1 or WP_047877445.1 or WP_047879028.1 or WP_047879695.1 or WP_053062323.1

165. L-serine transport via diffusion (extracellular to periplasm)
   L-Serine [extracellular space] ⇌ L-Serine [periplasm]
   Genes: WP_047876969.1 or WP_047877364.1 or WP_047877445.1 or WP_047879695.1 or WP_053062323.1

166. Sulfite transport via diffusion (extracellular to periplasm)
   Sulfite [extracellular space] ⇌ Sulfite [periplasm]
   Genes: WP_047876969.1 or WP_047877099.1 or WP_047877364.1 or WP_047877445.1 or WP_047879695.1 or WP_053062323.1

167. Sulfate transport via diffusion (extracellular to periplasm)
   Sulfate [extracellular space] ⇌ Sulfate [periplasm]
   Genes: WP_047876969.1 or WP_047877099.1 or WP_047877364.1 or WP_047877445.1 or WP_047879695.1 or WP_053062323.1

168. Spermidine transport via diffusion (extracellular to periplasm)
   Spermidine [extracellular space] ⇌ Spermidine [periplasm]
   Genes: WP_047876969.1 or WP_047877364.1 or WP_047877445.1 or WP_047879695.1 or WP_053062323.1

169. Succinate transport via diffusion (extracellular to periplasm)
   Succinate [extracellular space] ⇌ Succinate [periplasm]
   Genes: WP_047876969.1 or WP_047877364.1 or WP_047877445.1 or WP_047879695.1 or WP_053062323.1

170. Sucrose transport transport via diffusion (extracellular to periplasm)
   Sucrose [extracellular space] ⇌ Sucrose [periplasm]
   Genes: WP_047876969.1 or WP_047877364.1 or WP_047877445.1 or WP_047878230.1 or WP_047879695.1 or WP_053062323.1

171. Sucrose transport via permease
   Sucrose [periplasm] → Sucrose [cytosol]
   Genes: WP_047880216.1

172. D-tartrate transport via diffusion (extracellular to periplasm)
   D-tartrate [extracellular space] ⇌ D-tartrate [periplasm]
   Genes: WP_047876969.1 or WP_047877364.1 or WP_047877445.1 or WP_047879695.1 or WP_053062323.1

173. Taurine transport via diffusion (extracellular to periplasm)
   Taurine [extracellular space] ⇌ Taurine [periplasm]
   Genes: WP_047876969.1 or WP_047877099.1 or WP_047877364.1 or WP_047877445.1 or WP_047879695.1 or WP_053062323.1

174. Thiocyanate transport via diffusion (extracellular to periplasm)
   Thiocyanate [extracellular space] ⇌ Thiocyanate [periplasm]
   Genes: WP_047876969.1 or WP_047877364.1 or WP_047877445.1 or WP_047879695.1 or WP_053062323.1

175. Tetrathionate transport via diffusion extracellular to periplasm
   Tetrathionate [extracellular space] ⇌ Tetrathionate [periplasm]
   Genes: WP_047876969.1 or WP_047877364.1 or WP_047877445.1 or WP_047879695.1

176. Thymidine transport via diffusion (extracellular to periplasm)
   Thymidine [extracellular space] ⇌ Thymidine [periplasm]
   Genes: WP_047876969.1 or WP_047877364.1 or WP_047877445.1 or WP_047879695.1 or WP_053062323.1

177. Thiamine transport via diffusion (extracellular to periplasm)
   Thiamin [extracellular space] ⇌ Thiamin [periplasm]
   Genes: WP_047876969.1 or WP_047877364.1 or WP_047877445.1 or WP_047879695.1 or WP_053062323.1

178. Phospho-L-threonine transport via diffusion (extracellular to periplasm)
   L-Threonine O-3-phosphate [extracellular space] ⇌ L-Threonine O-3-phosphate [periplasm]
   Genes: WP_047876969.1 or WP_047877364.1 or WP_047877445.1 or WP_047879695.1 or WP_053062323.1

179. L-threonine transport via diffusion (extracellular to periplasm)
   L-Threonine [extracellular space] ⇌ L-Threonine [periplasm]
   Genes: WP_047876969.1 or WP_047877364.1 or WP_047877445.1 or WP_047879695.1 or WP_053062323.1

180. Trimethylamine N-oxide transport via diffusion (extracellular to periplasm)
   Trimethylamine N-oxide [extracellular space] ⇌ Trimethylamine N-oxide [periplasm]
   Genes: WP_047876969.1 or WP_047877364.1 or WP_047877445.1 or WP_047879695.1 or WP_053062323.1

181. Trimethylamine transport via diffusion (extracellular to periplasm)
   Trimethylamine [extracellular space] ⇌ Trimethylamine [periplasm]
   Genes: WP_047876969.1 or WP_047877364.1 or WP_047877445.1 or WP_047879695.1 or WP_053062323.1

182. Trehalose transport via diffusion (extracellular to periplasm)
   Trehalose [extracellular space] ⇌ Trehalose [periplasm]
   Genes: WP_047876969.1 or WP_047877364.1 or WP_047877445.1 or WP_047879695.1 or WP_053062323.1

183. L-tryptophan transport via diffusion (extracellular to periplasm)
   L-Tryptophan [extracellular space] ⇌ L-Tryptophan [periplasm]
   Genes: WP_047876969.1 or WP_047877364.1 or WP_047877445.1 or WP_047879695.1 or WP_053062323.1

184. Thiosulfate transport via diffusion (extracellular to periplasm)
   Thiosulfate [extracellular space] ⇌ Thiosulfate [periplasm]
   Genes: WP_047876969.1 or WP_047877099.1 or WP_047877364.1 or WP_047877445.1 or WP_047879695.1 or WP_053062323.1

185. Tetracycline transport via diffusion (extracellular to periplasm)
   Tetracycline [extracellular space] ⇌ Tetracycline [periplasm]
   Genes: WP_047876969.1 or WP_047877364.1 or WP_047877445.1 or WP_047879695.1 or WP_053062323.1

186. Tyramine transport via diffusion (extracellular to periplasm)
   Tyramine [extracellular space] ⇌ Tyramine [periplasm]
   Genes: WP_047876969.1 or WP_047877364.1 or WP_047877445.1 or WP_047879695.1 or WP_053062323.1

187. Phopho-L-tyrosine transport via diffusion (extracellular to periplasm)
   Phosphotyrosine [extracellular space] ⇌ Phosphotyrosine [periplasm]
   Genes: WP_047876969.1 or WP_047877364.1 or WP_047877445.1 or WP_047879695.1 or WP_053062323.1

188. L-tyrosine transport via diffusion (extracellular to periplasm)
   L-Tyrosine [extracellular space] ⇌ L-Tyrosine [periplasm]
   Genes: WP_047876969.1 or WP_047877364.1 or WP_047877445.1 or WP_047879695.1 or WP_053062323.1

189. UDP-N-acetyl-D-glucosamine transport via diffusion (extracellular to periplasm)
   UDP-N-acetyl-D-glucosamine [extracellular space] ⇌ UDP-N-acetyl-D-glucosamine [periplasm]
   Genes: WP_047876969.1 or WP_047877364.1 or WP_047877445.1 or WP_047879695.1 or WP_053062323.1

190. UDP-N-acetyl-D-galactosamine transport via diffusion (extracellular to periplasm)
   UDP-N-acetyl-D-galactosamine [extracellular space] ⇌ UDP-N-acetyl-D-galactosamine [periplasm]
   Genes: WP_047876969.1 or WP_047877364.1 or WP_047877445.1 or WP_047879695.1 or WP_053062323.1

191. UDPgalactose transport via diffusion (extracellular to periplasm)
   UDPgalactose [extracellular space] ⇌ UDPgalactose [periplasm]
   Genes: WP_047876969.1 or WP_047877364.1 or WP_047877445.1 or WP_047879695.1 or WP_053062323.1

192. UDP-D-glucuronate transport via diffusion (extracellular to periplasm)
   UDP-D-glucuronate [extracellular space] ⇌ UDP-D-glucuronate [periplasm]
   Genes: WP_047876969.1 or WP_047877364.1 or WP_047877445.1 or WP_047879695.1 or WP_053062323.1

193. UDPglucose transport via diffusion (extracellular to periplasm)
   UDPglucose [extracellular space] ⇌ UDPglucose [periplasm]
   Genes: WP_047876969.1 or WP_047877364.1 or WP_047877445.1 or WP_047879695.1 or WP_053062323.1

194. UMP transport via diffusion (extracellular to periplasm)
   UMP [extracellular space] ⇌ UMP [periplasm]
   Genes: WP_047876969.1 or WP_047877364.1 or WP_047877445.1 or WP_047879695.1 or WP_053062323.1

195. Urea transport via diffusion (extracellular to periplasm)
   Urea [extracellular space] ⇌ Urea [periplasm]
   Genes: WP_047876969.1 or WP_047877364.1 or WP_047877445.1 or WP_047879695.1 or WP_053062323.1

196. L-valine transport via diffusion (extracellular to periplasm)
   L-Valine [extracellular space] ⇌ L-Valine [periplasm]
   Genes: WP_047876969.1 or WP_047877099.1 or WP_047877364.1 or WP_047877445.1 or WP_047879695.1 or WP_053062323.1

197. Xanthine transport via diffusion (extracellular to periplasm)
   Xanthine [extracellular space] ⇌ Xanthine [periplasm]
   Genes: WP_047876969.1 or WP_047877364.1 or WP_047877445.1 or WP_047879695.1 or WP_053062323.1

198. XMP transport via diffusion (extracellular to periplasm)
   Xanthosine 5'-phosphate [extracellular space] ⇌ Xanthosine 5'-phosphate [periplasm]
   Genes: WP_047876969.1 or WP_047877364.1 or WP_047877445.1 or WP_047879695.1 or WP_053062323.1

199. Xanthosine transport via diffusion (extracellular to periplasm)
   Xanthosine [extracellular space] ⇌ Xanthosine [periplasm]
   Genes: WP_047876969.1 or WP_047877364.1 or WP_047877445.1 or WP_047879695.1 or WP_053062323.1

200. Zinc (Zn+2) transport via diffusion (extracellular to periplasm)
   Zinc [extracellular space] ⇌ Zinc [periplasm]
   Genes: WP_047876969.1 or WP_047877099.1 or WP_047877364.1 or WP_047877445.1 or WP_047879695.1 or WP_053062323.1

Subsystem: Transport, Outer Membrane Porin